Akp3
Organism: Rattus norvegicus (translated from human by orthology)
Identifier: A0A0G2JZL2

Regulation collected from pathway and interaction resources:
- A0A8I6A5V4 inhibits Akp3 [InnateDB, Wang; PMID 9099704]
- Foxo1 (Forkhead box protein O1) acts on Akp3 [SPIKE; PMID 11786925]
- Signalling regulators without a cited paper, each activates Akp3: A0A8I5ZW83, A6HQI1, A6HTK6, A6KI71, A6KKY0, Bmp4, Bmp6, Cdx1, Fgfr2, Gh1, Igfbp5, Il13, Il6, Mapk3, Sost, Znf148 [Wang]; Casp8 [Cui2007, Wang]
- Signalling regulators without a cited paper, each inhibits Akp3: Diablo, Diablol1, Nfkb1 [Cui2007, Wang]; Ltk, Tgfb1, Tgfbi, Tnf [Wang]
- Smad2 (SMAD family member 2) induces transcription of Akp3 [GEREDB, TFactS; PMID 15707600, 17290010]
- A0A8I5ZW83 induces transcription of Akp3 [TRRUST, DoRothEA confidence D; PMID 12919939]
- Cdx2 induces transcription of Akp3 [ExTRI, NTNU.Curated; PMID 15774940]
- Foxo1 (Forkhead box protein O1) induces transcription of Akp3 [TFactS, TFe, DoRothEA confidence A; PMID 11786925]
- Binding partners, no direction known: A0A8I5Y6Z7 [HINT, HPRD, SPIKE; PMID 11278620, 12616539, 16189514]; A6JWK6 [HINT, HPRD; PMID 12372831, 33961781]; Akp3 [HINT, HPRD; PMID 12372831, 33961781]; Alpg [HINT, HPRD; PMID 12372831, 33961781]; Alpp [HINT, HPRD; PMID 12372831, 33961781]